Organism: Homo sapiens
Evidence: text mining, prediction, high-throughput screens or automatic expansion of pathway diagrams; not curated as such by hand

Text-mined or predicted regulation:
- AR (Androgen receptor) induces transcription of [this gene product] [ExTRI; PMID 18701631]
- Transcription factors without a cited paper, each regulates transcription of [this gene product]: CTCF, E2F1, ESR1, FOXA1, GATA3, STAT1, TFAP2C, TP53 [PAZAR, DoRothEA confidence D]

Target: AVPR1A
Identifier: P37288
Protein name: Vasopressin V1a receptor